A KEGG organism pathway
Organism: Schizosaccharomyces osmophilus (fission yeast) (Eukaryotes > Fungi > Ascomycetes > Schizosaccharomycetes)
The steps and any description are KEGG's general ones. This genome's genes are matched to them by orthology.
Only part of this genome's gene assignments is listed here.

[Reactions]
  3-Cyano-L-alanine => gamma-Glutamyl-beta-cyanoalanine. 3-Cyano-L-alanine + L-Glutamate <=> gamma-Glutamyl-beta-cyanoalanine + H2O (R03970, EC 2.3.2.2). Catalysed by gamma-glutamyltranspeptidase / glutathione hydrolase / leukotriene-C4 hydrolase: ggt1 (SOMG_00391), ggt2 (SOMG_01866).
  3-Aminopropiononitrile => gamma-Glutamyl-beta-aminopropiononitrile. 3-Aminopropiononitrile + L-Glutamate <=> gamma-Glutamyl-beta-aminopropiononitrile + H2O (R03971, EC 2.3.2.2). Catalysed by gamma-glutamyltranspeptidase / glutathione hydrolase / leukotriene-C4 hydrolase: ggt1, ggt2.
  Glycine <=> L-Serine. 5,10-Methylenetetrahydrofolate + Glycine + H2O <=> Tetrahydrofolate + L-Serine (R00945, EC 2.1.2.1). Catalysed by glycine hydroxymethyltransferase: shm1 (SOMG_00278), shm2 (SOMG_02742).

This pathway is Cyanoamino acid metabolism - Schizosaccharomyces osmophilus (fission yeast).
KEGG pathway som00460
Class: Metabolism > Metabolism of other amino acids
